# Phosphotransferase system (PTS) - Rhodobacter capsulatus
KEGG pathway rcp02060
Organism: Rhodobacter capsulatus (Prokaryotes > Bacteria > Alphaproteobacteria > Rhodobacter)
The steps and any description are KEGG's general ones. This genome's genes are matched to them by orthology.
Class: Environmental Information Processing > Membrane transport

[Interactions and regulation (reference wiring, genes placed by orthology)]
ptsO activates RCAP_rcc02832 [manXa] by phosphorylation.
RCAP_rcc02832 [manXa] is linked to D-Mannose 6-phosphate (relation type not given).
D-Mannose is linked to RCAP_rcc02832 [manXa] (relation type not given).
fruB/ptsO activates fruA by phosphorylation.
fruK is linked to beta-D-Fructose 1,6-bisphosphate (relation type not given).
Nitrogen is linked to ptsN (relation type not given).

[Genes]
ptsO (RCAP_rcc02831): phosphocarrier protein NPr [K02784]
RCAP_rcc02832: PTS system, IIA component [K02793; EC 2.7.1.191]
fruB (RCAP_rcc02543): multiphosphoryl transfer protein [K23993; EC 2.7.3.9, 2.7.1.202]
fruA (RCAP_rcc02541): PTS system, fructose-specific EIIBC component [K02770; EC 2.7.1.202]
fruK (RCAP_rcc02542): 1-phosphofructokinase [K00882; EC 2.7.1.56]
ptsP (RCAP_rcc00422): phosphoenolpyruvate-protein phosphotransferase PtsP [K08484; EC 2.7.3.9]
ptsN (RCAP_rcc00119): nitrogen regulatory protein [K02806; EC 2.7.1.-]
